AGORA2 Paeniclostridium sordellii SSCC32135: Vitamin B12 metabolism
Organism: Paeniclostridium sordellii SSCC32135
23 reactions and 12 genes.
Reactions are grouped by the subsystem they have in other AGORA2 strains.

- Adenosyl cobyrinate diamide + 4 ATP + 4 L-glutamine + 4 Water => adenosyl-cobyric acid + 4 ADP + 4 L-glutamate + 4 proton + 4 hydrogenphosphate in the cytoplasm. adenosylcobyric acid synthase (glutamine-hydrolysing) (EC 6.3.5.10), encoded by Paeniclostridium_sordellii_SSCC32135__.RAST.CDS.3365. MetaNetX MNXR81554.
- adenosyl-cobyric acid + 1-Aminopropan-2-ol + ATP => Adenosyl cobinamide + ADP + proton + hydrogenphosphate in the cytoplasm. adenosylcobinamide-phosphate synthase (EC 6.3.1.10), encoded by Paeniclostridium_sordellii_SSCC32135__.RAST.CDS.3363. MetaNetX MNXR81553.
- Adenosyl cobinamide + ATP => Adenosyl cobinamide phosphate + ADP + proton in the cytoplasm. Adenosyl cobinamide kinase (EC 2.7.1.156), encoded by Paeniclostridium_sordellii_SSCC32135__.RAST.CDS.3368. MetaNetX MNXR81559.
- Adenosyl cobinamide phosphate + GTP + proton => Adenosine-GDP-cobinamide + Diphosphate in the cytoplasm. Adenosyl cobinamide phosphate guanyltransferase (EC 2.7.1.156), encoded by Paeniclostridium_sordellii_SSCC32135__.RAST.CDS.3368. MetaNetX MNXR356.
- Adenosine-GDP-cobinamide + N1-(alpha-D-ribosyl)-5,6-dimethylbenzimidazole => Adenosylcobalamin + GMP + proton in the cytoplasm. Adenosylcobalamin 5-phosphate synthase (EC 3.1.3.73), encoded by Paeniclostridium_sordellii_SSCC32135__.RAST.CDS.3367. MetaNetX MNXR81563.
- Adenosyl cobinamide + GTP => Adenosyl cobinamide phosphate + GDP + proton in the cytoplasm. Adenosyl cobinamide kinase (GTP) (EC 2.7.1.156), encoded by Paeniclostridium_sordellii_SSCC32135__.RAST.CDS.3368. MetaNetX MNXR85460.
- ATP + Cobinamide + proton <=> Adenosyl cobinamide + triphosphate(5-) in the cytoplasm. Cobinamide adenyltransferase (EC 2.5.1.17), no gene assigned. MetaNetX MNXR81868.
- adenosyl-cobyric acid + D-1-Aminopropan-2-ol O-phosphate + ATP => Adenosyl cobinamide phosphate + ADP + proton + hydrogenphosphate in the cytoplasm. adenosylcobinamide-phosphate synthase (EC 6.3.1.10), encoded by Paeniclostridium_sordellii_SSCC32135__.RAST.CDS.3363. MetaNetX MNXR469.
- cobalt-precorrin 8 <=> Cobyrinate in the cytoplasm. precorrin-8X methylmutase (EC 5.4.1.2), encoded by Paeniclostridium_sordellii_SSCC32135__.RAST.CDS.3360. MetaNetX MNXR82041.
- 2 S-Adenosyl-L-methionine + Coproporphyrinogen III => 2 Carbon dioxide + 2 5-Deoxyadenosine + 2 L-methionine + Protoporphyrinogen IX in the cytoplasm. Oxygen Independent coproporphyrinogen-III oxidase (EC 1.3.99.22), no gene assigned. MetaNetX MNXR1273.
- S-Adenosyl-L-methionine + Precorrin 3B => S-Adenosyl-L-homocysteine + 3 proton + Precorrin 4 in the cytoplasm. precorrin-3B C17-methyltransferase (EC 2.1.1.131), encoded by Paeniclostridium_sordellii_SSCC32135__.RAST.CDS.3354. MetaNetX MNXR4114.
- S-Adenosyl-L-methionine + Precorrin 1 <=> S-Adenosyl-L-homocysteine + dihydrosirohydrochlorin in the cytoplasm. S adenosyl L methionine precorrin 1 C methyltransferase, encoded by Paeniclostridium_sordellii_SSCC32135__.RAST.CDS.3348. MetaNetX MNXR6043.
- S-Adenosyl-L-methionine + Uroporphyrinogen III <=> S-Adenosyl-L-homocysteine + proton + Precorrin 1 in the cytoplasm. S adenosyl L methionine uroporphyrinogen III C methyltransferase, encoded by Paeniclostridium_sordellii_SSCC32135__.RAST.CDS.3348. MetaNetX MNXR5475.
- S-Adenosyl-L-methionine + dihydrosirohydrochlorin => S-Adenosyl-L-homocysteine + proton + Precorrin 3 A in the cytoplasm. precorrin-2 C20-methyltransferase (EC 2.1.1.130), encoded by Paeniclostridium_sordellii_SSCC32135__.RAST.CDS.3351. MetaNetX MNXR4115.
- S-Adenosyl-L-methionine + Precorrin 4 => S-Adenosyl-L-homocysteine + proton + Precorrin 5 in the cytoplasm. precorrin-4 C11-methyltransferase (EC 2.1.1.133), encoded by Paeniclostridium_sordellii_SSCC32135__.RAST.CDS.3356. MetaNetX MNXR4113.
- proton + Precorrin 8 => Hydrogenobyrinate in the cytoplasm. precorrin-8X methylmutase (EC 5.4.1.2), encoded by Paeniclostridium_sordellii_SSCC32135__.RAST.CDS.3360. MetaNetX MNXR83577.
- N1-(5-Phospho-alpha-D-ribosyl)-5,6-dimethylbenzimidazole + Water => hydrogenphosphate + N1-(alpha-D-ribosyl)-5,6-dimethylbenzimidazole in the cytoplasm. alpha-ribazole 5-phosphate phosphatase (EC 3.1.3.-), encoded by Paeniclostridium_sordellii_SSCC32135__.RAST.CDS.3366. MetaNetX MNXR4671.
- Co2+ + sirohydrochlorin => cobalt-precorrin 2 + proton in the cytoplasm. sirohydrochlorin cobaltochelatase, irreversible (EC 4.99.1.3), encoded by Paeniclostridium_sordellii_SSCC32135__.RAST.CDS.3352. MetaNetX MNXR85382.
- S-Adenosyl-L-methionine + cobalt-precorrin 2 => S-Adenosyl-L-homocysteine + cobalt-precorrin 3 + proton in the cytoplasm. precorrin-2 C20-methyltransferase (EC 2.1.1.130), encoded by Paeniclostridium_sordellii_SSCC32135__.RAST.CDS.3351. MetaNetX MNXR82029.
- S-Adenosyl-L-methionine + cobalt-precorrin 3 => S-Adenosyl-L-homocysteine + cobalt-precorrin 4 in the cytoplasm. precorrin-3B C17-methyltransferase (EC 2.1.1.131), encoded by Paeniclostridium_sordellii_SSCC32135__.RAST.CDS.3354. MetaNetX MNXR68567.
- S-Adenosyl-L-methionine + cobalt-precorrin 4 => S-Adenosyl-L-homocysteine + cobalt-precorrin 5 + proton in the cytoplasm. precorrin-4 C11-methyltransferase (EC 2.1.1.133), encoded by Paeniclostridium_sordellii_SSCC32135__.RAST.CDS.3356. MetaNetX MNXR68568.
- Fe2+ + sirohydrochlorin => 3 proton + Siroheme in the cytoplasm. sirohydrochlorin ferrochelatase (EC 2.1.1.107, 1.3.1.76, 4.99.1.4), encoded by Paeniclostridium_sordellii_SSCC32135__.RAST.CDS.3352. MetaNetX MNXR69900.
- proton + L-Threonine O-3-phosphate => D-1-Aminopropan-2-ol O-phosphate + Carbon dioxide in the cytoplasm. threonine-phosphate decarboxylase (EC 4.1.1.81), encoded by Paeniclostridium_sordellii_SSCC32135__.RAST.CDS.3362. MetaNetX MNXR5061.

Genes: Paeniclostridium_sordellii_SSCC32135__.RAST.CDS.3368, Paeniclostridium_sordellii_SSCC32135__.RAST.CDS.3363, Paeniclostridium_sordellii_SSCC32135__.RAST.CDS.3365, Paeniclostridium_sordellii_SSCC32135__.RAST.CDS.3367, Paeniclostridium_sordellii_SSCC32135__.RAST.CDS.3351, Paeniclostridium_sordellii_SSCC32135__.RAST.CDS.3354, Paeniclostridium_sordellii_SSCC32135__.RAST.CDS.3356, Paeniclostridium_sordellii_SSCC32135__.RAST.CDS.3360, Paeniclostridium_sordellii_SSCC32135__.RAST.CDS.3348, Paeniclostridium_sordellii_SSCC32135__.RAST.CDS.3366, Paeniclostridium_sordellii_SSCC32135__.RAST.CDS.3352, Paeniclostridium_sordellii_SSCC32135__.RAST.CDS.3362